# Pantothenate and CoA biosynthesis - Nereida sp. NH-UV-3
KEGG pathway ner00770
Organism: Nereida sp. NH-UV-3 (Prokaryotes > Bacteria > Alphaproteobacteria > Nereida)
Genes are placed on KEGG's reference pathway by orthology. The organism may not use every step.
Only part of this genome's gene assignments is listed here.
Class: Metabolism > Metabolism of cofactors and vitamins

[Reactions]
* L-Valine <=> 3-Methyl-2-oxobutanoic acid. L-Valine + 2-Oxoglutarate <=> 3-Methyl-2-oxobutanoic acid + L-Glutamate (R01214, EC 2.6.1.42). Catalysed by branched-chain amino acid aminotransferase: ilvE_1 (NeNHUV3_14980).
* Pantetheine 4'-phosphate <=> Dephospho-CoA. Dephospho-CoA + H2O <=> Pantetheine 4'-phosphate + AMP (R03036, EC 3.6.1.9). Catalysed by nucleoside triphosphate diphosphatase: mazG (NeNHUV3_05570).
* Pyruvate => (S)-2-Acetolactate. (S)-2-Acetolactate + CO2 <=> 2 Pyruvate (R00226, EC 2.2.1.6). Catalysed by acetolactate synthase I/III small subunit: ilvH (NeNHUV3_01220).
* (S)-2-Acetolactate => (R)-2,3-Dihydroxy-3-methylbutanoate. (R)-2,3-Dihydroxy-3-methylbutanoate + NADP+ <=> (S)-2-Acetolactate + NADPH + H+ (R04439, EC 1.1.1.86). Catalysed by ketol-acid reductoisomerase: ilvC (NeNHUV3_23780).
* (R)-2,3-Dihydroxy-3-methylbutanoate => 3-Methyl-2-oxobutanoic acid. (R)-2,3-Dihydroxy-3-methylbutanoate <=> 3-Methyl-2-oxobutanoic acid + H2O (R04441, EC 4.2.1.9). Catalysed by dihydroxy-acid dehydratase: ilvD (NeNHUV3_14320).
